A KEGG organism pathway
Organism: Amycolatopsis rhizosphaerihabitans (Prokaryotes > Bacteria > Actinomycetota > Amycolatopsis)
Genes are placed on KEGG's reference pathway by orthology. The organism may not use every step.
Only part of this genome's gene assignments is listed here.

## Genes
ligA (AB5I40_08470): DNA ligase (NAD+) [K01972; EC 6.5.1.2]
ligA (AB5I40_18040): DNA ligase (NAD+) [K01972; EC 6.5.1.2]
dnaE (AB5I40_11675): DNA polymerase III subunit alpha [K02337; EC 2.7.7.7]
dnaE (AB5I40_16010): DNA polymerase III subunit alpha [K02337; EC 2.7.7.7]
dnaN (AB5I40_26735): DNA polymerase III subunit beta [K02338; EC 2.7.7.7]

Name of this pathway: Mismatch repair - Amycolatopsis rhizosphaerihabitans
KEGG pathway arhi03430
Class: Genetic Information Processing > Replication and repair
